A KEGG organism pathway
Organism: Saccharobesus litoralis (Prokaryotes > Bacteria > other Gammaproteobacteria > Saccharobesus)
Derived from the reference map by orthology, which does not show that the pathway is active here.

## Reactions
Indolepyruvate => Indole-3-acetaldehyde. Indolepyruvate <=> Indole-3-acetaldehyde + CO2 (R01974, EC 4.1.1.74). Catalysed by indolepyruvate decarboxylase: C2869_18270.
2-Oxoadipate => Glutaryl-CoA. 2-Oxoadipate + CoA + NAD+ <=> Glutaryl-CoA + CO2 + NADH + H+ (R01933, EC 1.2.1.-). Catalysed by dihydrolipoyl dehydrogenase: lpdA (C2869_20925); 2-oxoglutarate dehydrogenase E2 component (dihydrolipoamide succinyltransferase): C2869_02235.
Crotonoyl-CoA => (S)-3-Hydroxybutanoyl-CoA. (S)-3-Hydroxybutanoyl-CoA <=> Crotonoyl-CoA + H2O (R03026, EC 4.2.1.17). Catalysed by 3-hydroxyacyl-CoA dehydrogenase / enoyl-CoA hydratase / 3-hydroxybutyryl-CoA epimerase: C2869_12235; 3-hydroxyacyl-CoA dehydrogenase / enoyl-CoA hydratase / 3-hydroxybutyryl-CoA epimerase / enoyl-CoA isomerase: C2869_08780.
(S)-3-Hydroxybutanoyl-CoA => Acetoacetyl-CoA. (S)-3-Hydroxybutanoyl-CoA + NAD+ <=> Acetoacetyl-CoA + NADH + H+ (R01975, EC 1.1.1.35). Catalysed by 3-hydroxyacyl-CoA dehydrogenase / enoyl-CoA hydratase / 3-hydroxybutyryl-CoA epimerase: C2869_12235; 3-hydroxyacyl-CoA dehydrogenase / enoyl-CoA hydratase / 3-hydroxybutyryl-CoA epimerase / enoyl-CoA isomerase: C2869_08780.

The pathway described above: Tryptophan metabolism - Saccharobesus litoralis
KEGG pathway cate00380
Class: Metabolism > Amino acid metabolism
